ecModel_batch_curated (Yeast-Species-GEMs, ec_Tetrapisispora_phaffii_GEM): One carbon pool by folate
Organism: Tetrapisispora phaffii
46 reactions and 18 genes.

reaction | equation | compartment | EC | gene rule | PMID
r_0345: dihydrofolate reductase | dihydrofolic acid + H+ + NADPH -> NADP(+) + THF | mitochondrion | 1.5.1.3 | G8BVS6_TETPH | -
r_0733: methylenetetrahydrofolate dehydrogenase (NADP) | 5,10-methylenetetrahydrofolate + NADP(+) -> 5,10-methenyl-THF + NADPH | mitochondrion | 1.5.1.5, 3.5.4.9, 6.3.4.3 | G8BNT1_TETPH or G8BNI0_TETPH | -
r_0724: methenyltetrahydrifikate cyclohydrolase | 5,10-methenyl-THF + H2O -> 10-formyl-THF + H+ | mitochondrion | 1.5.1.5, 3.5.4.9, 6.3.4.3 | G8BNT1_TETPH or G8BNI0_TETPH | -
r_0728: methionyl-tRNA formyltransferase | 10-formyl-THF + Met-tRNA(Met) -> fMet-tRNA(fMet) + H+ + THF | mitochondrion | 2.1.2.9 | G8BUW4_TETPH | -
r_0447: formate-tetrahydrofolate ligase | ATP + formate + THF -> 10-formyl-THF + ADP + phosphate | mitochondrion | 1.5.1.5, 3.5.4.9, 6.3.4.3 | G8BNT1_TETPH or G8BNI0_TETPH | -
r_0447_REV: formate-tetrahydrofolate ligase (reversible) | 10-formyl-THF + ADP + phosphate -> ATP + formate + THF | mitochondrion | 1.5.1.5, 3.5.4.9, 6.3.4.3 | G8BNT1_TETPH or G8BNI0_TETPH | -
r_0501No1: glycine cleavage system (No1) | L-glycine [mitochondrion] + NAD [mitochondrion] + THF [mitochondrion] + 3.0899e-07 prot_G8BS75 [cytoplasm] + 3.0899e-07 prot_G8BWF0 [cytoplasm] + 3.0899e-07 prot_G8C0E8 [cytoplasm] -> 5,10-methylenetetrahydrofolate [mitochondrion] + ammonium [mitochondrion] + CO2 [mitochondrion] + NADH [mitochondrion] | several | - | G8C0E8_TETPH and G8BS75_TETPH and G8BWF0_TETPH | -
arm_r_0503_REV: glycine hydroxymethyltransferase (reversible) (arm) | 5,10-methylenetetrahydrofolate + H2O + L-glycine -> pmet_r_0503_REV | mitochondrion | - | G8C1S7_TETPH or G8C204_TETPH or G8C204_TETPH | -
r_0503_REVNo1: glycine hydroxymethyltransferase (reversible) (No1) | 1.7581e-05 prot_G8C1S7 [cytoplasm] + pmet_r_0503_REV [mitochondrion] -> L-serine [mitochondrion] + THF [mitochondrion] | several | - | G8C1S7_TETPH | -
arm_r_0503: glycine hydroxymethyltransferase (arm) | L-serine + THF -> pmet_r_0503 | mitochondrion | - | G8C1S7_TETPH or G8C204_TETPH or G8C204_TETPH | -
r_0503No1: glycine hydroxymethyltransferase (No1) | 1.8519e-05 prot_G8C1S7 [cytoplasm] + pmet_r_0503 [mitochondrion] -> 5,10-methylenetetrahydrofolate [mitochondrion] + H2O [mitochondrion] + L-glycine [mitochondrion] | several | - | G8C1S7_TETPH | -
r_0504No1: glycine-cleavage complex (lipoamide) (No1) | H+ [mitochondrion] + L-glycine [mitochondrion] + lipoamide [mitochondrion] + 4.2801e-07 prot_G8BS75 [cytoplasm] + 4.2801e-07 prot_G8BWF0 [cytoplasm] + 4.2801e-07 prot_G8C0E8 [cytoplasm] -> CO2 [mitochondrion] + S(8)-aminomethyldihydrolipoamide [mitochondrion] | several | - | G8C0E8_TETPH and G8BS75_TETPH and G8BWF0_TETPH | -
r_0509No1: glycine-cleavage system (lipoamide) (No1) | S(8)-aminomethyldihydrolipoamide [mitochondrion] + THF [mitochondrion] + 3.0899e-07 prot_G8BS75 [cytoplasm] + 3.0899e-07 prot_G8BWF0 [cytoplasm] + 3.0899e-07 prot_G8C0E8 [cytoplasm] -> 5,10-methylenetetrahydrofolate [mitochondrion] + ammonium [mitochondrion] + dihydrolipoamide [mitochondrion] | several | - | G8C0E8_TETPH and G8BS75_TETPH and G8BWF0_TETPH | -
r_0505No1: glycine-cleavage complex (lipoamide) (No1) | dihydrolipoamide [mitochondrion] + NAD [mitochondrion] + 3.0899e-07 prot_G8BS75 [cytoplasm] + 3.0899e-07 prot_G8BMV8 [cytoplasm] + 3.0899e-07 prot_G8BV36 [cytoplasm] -> H+ [mitochondrion] + lipoamide [mitochondrion] + NADH [mitochondrion] | several | - | G8BMV8_TETPH and G8BS75_TETPH and G8BV36_TETPH | -
r_0506No1: glycine-cleavage complex (lipoylprotein) (No1) | H+ [mitochondrion] + L-glycine [mitochondrion] + lipoylprotein [mitochondrion] + 3.0899e-07 prot_G8BS75 [cytoplasm] + 3.0899e-07 prot_G8BWF0 [cytoplasm] + 3.0899e-07 prot_G8C0E8 [cytoplasm] -> CO2 [mitochondrion] + S(8)-aminomethyldihydrolipoylprotein [mitochondrion] | several | - | G8C0E8_TETPH and G8BS75_TETPH and G8BWF0_TETPH | -
r_0507No1: glycine-cleavage complex (lipoylprotein) (No1) | S(8)-aminomethyldihydrolipoylprotein [mitochondrion] + THF [mitochondrion] + 3.0899e-07 prot_G8BS75 [cytoplasm] + 3.0899e-07 prot_G8BWF0 [cytoplasm] + 3.0899e-07 prot_G8C0E8 [cytoplasm] -> 5,10-methylenetetrahydrofolate [mitochondrion] + ammonium [mitochondrion] + dihydrolipoylprotein [mitochondrion] | several | - | G8C0E8_TETPH and G8BS75_TETPH and G8BWF0_TETPH | -
r_0508No1: glycine-cleavage complex (lipoylprotein) (No1) | dihydrolipoylprotein [mitochondrion] + NAD [mitochondrion] + 3.0899e-07 prot_G8BS75 [cytoplasm] + 3.0899e-07 prot_G8BWF0 [cytoplasm] + 3.0899e-07 prot_G8C0E8 [cytoplasm] -> H+ [mitochondrion] + lipoylprotein [mitochondrion] + NADH [mitochondrion] | several | - | G8C0E8_TETPH and G8BS75_TETPH and G8BWF0_TETPH | -
r_0503No2: glycine hydroxymethyltransferase (No2) | 1.8519e-05 prot_G8C204 [cytoplasm] + pmet_r_0503 [mitochondrion] -> 5,10-methylenetetrahydrofolate [mitochondrion] + H2O [mitochondrion] + L-glycine [mitochondrion] | several | - | G8C204_TETPH | -
r_0503_REVNo2: glycine hydroxymethyltransferase (reversible) (No2) | 1.7581e-05 prot_G8C204 [cytoplasm] + pmet_r_0503_REV [mitochondrion] -> L-serine [mitochondrion] + THF [mitochondrion] | several | - | G8C204_TETPH | -
r_0724_REV: methenyltetrahydrifikate cyclohydrolase (reversible) | 10-formyl-THF + H+ -> 5,10-methenyl-THF + H2O | mitochondrion | 1.5.1.5, 3.5.4.9, 6.3.4.3 | G8BNT1_TETPH or G8BNI0_TETPH | -
r_0733_REV: methylenetetrahydrofolate dehydrogenase (NADP) (reversible) | 5,10-methenyl-THF + NADPH -> 5,10-methylenetetrahydrofolate + NADP(+) | mitochondrion | 1.5.1.5, 3.5.4.9, 6.3.4.3 | G8BNT1_TETPH or G8BNI0_TETPH | -
r_1030No1: tetrahydrofolate aminomethyltransferase (No1) | 5,10-methenyl-THF [mitochondrion] + H2O [mitochondrion] + 3.0899e-07 prot_G8BS75 [cytoplasm] + 3.0899e-07 prot_G8BWF0 [cytoplasm] + 3.0899e-07 prot_G8C0E8 [cytoplasm] -> 5-formyltetrahydrofolic acid [mitochondrion] + H+ [mitochondrion] | several | - | G8C0E8_TETPH and G8BS75_TETPH and G8BWF0_TETPH | -
r_0084No1: 5-formethyltetrahydrofolate cyclo-ligase (No1) | 5-formyltetrahydrofolic acid + ATP + 1.7042e-05 prot_G8BQZ5 -> 5,10-methenyl-THF + ADP + phosphate | cytoplasm | - | G8BQZ5_TETPH | -
r_0725: methenyltetrahydrofolate cyclohydrolase | 5,10-methenyl-THF + H2O -> 10-formyl-THF + H+ | cytoplasm | 1.5.1.5, 3.5.4.9, 6.3.4.3 | G8BNT1_TETPH or G8BNI0_TETPH | -
r_0499: glycinamide ribotide transformylase | 10-formyl-THF + 5-phospho-ribosyl-glycineamide -> 5'-phosphoribosyl-N-formylglycineamide + H+ + THF | cytoplasm | 2.1.2.2 | G8BY66_TETPH | -
r_0446: formate-tetrahydrofolate ligase | ATP + formate + THF -> 10-formyl-THF + ADP + phosphate | cytoplasm | 1.5.1.5, 3.5.4.9, 6.3.4.3 | G8BNT1_TETPH or G8BNI0_TETPH | -
r_0912: phosphoribosylaminoimidazolecarboxamide formyltransferase | 10-formyl-THF + AICAR -> phosphoribosyl-formamido-carboxamide + THF | cytoplasm | 2.1.2.3, 3.5.4.10 | G8BW36_TETPH or G8BW36_TETPH | -
r_0570: inosine monophosphate cyclohydrolase | phosphoribosyl-formamido-carboxamide -> H2O + IMP | cytoplasm | 2.1.2.3, 3.5.4.10 | G8BW36_TETPH or G8BW36_TETPH | -
r_0570_REV: inosine monophosphate cyclohydrolase (reversible) | H2O + IMP -> phosphoribosyl-formamido-carboxamide | cytoplasm | 2.1.2.3, 3.5.4.10 | G8BW36_TETPH or G8BW36_TETPH | -
r_0912_REV: phosphoribosylaminoimidazolecarboxamide formyltransferase (reversible) | phosphoribosyl-formamido-carboxamide + THF -> 10-formyl-THF + AICAR | cytoplasm | 2.1.2.3, 3.5.4.10 | G8BW36_TETPH or G8BW36_TETPH | -
r_0446_REV: formate-tetrahydrofolate ligase (reversible) | 10-formyl-THF + ADP + phosphate -> ATP + formate + THF | cytoplasm | 1.5.1.5, 3.5.4.9, 6.3.4.3 | G8BNT1_TETPH or G8BNI0_TETPH | -
arm_r_0502: glycine hydroxymethyltransferase (arm) | L-serine + THF -> pmet_r_0502 | cytoplasm | - | G8C1S7_TETPH or G8C204_TETPH or G8C204_TETPH | -
r_0502No1: glycine hydroxymethyltransferase (No1) | pmet_r_0502 + 1.8519e-05 prot_G8C1S7 -> 5,10-methylenetetrahydrofolate + H2O + L-glycine | cytoplasm | - | G8C1S7_TETPH | -
r_0731: methylenetetrahydrofolate dehydrogenase (NAD) | 5,10-methylenetetrahydrofolate + NAD -> 5,10-methenyl-THF + NADH | cytoplasm | 1.5.1.15 | G8BX40_TETPH | -
r_0732_REV: methylenetetrahydrofolate dehydrogenase (NADP) (reversible) | 5,10-methenyl-THF + NADPH -> 5,10-methylenetetrahydrofolate + NADP(+) | cytoplasm | 1.5.1.5, 3.5.4.9, 6.3.4.3 | G8BNT1_TETPH or G8BNI0_TETPH | -
r_0732: methylenetetrahydrofolate dehydrogenase (NADP) | 5,10-methylenetetrahydrofolate + NADP(+) -> 5,10-methenyl-THF + NADPH | cytoplasm | 1.5.1.5, 3.5.4.9, 6.3.4.3 | G8BNT1_TETPH or G8BNI0_TETPH | -
r_1045: thymidylate synthase | 5,10-methylenetetrahydrofolate + dUMP -> dihydrofolic acid + dTMP | cytoplasm | 2.1.1.45 | G8BYM5_TETPH | -
r_0344: dihydrofolate reductase | dihydrofolic acid + H+ + NADPH -> NADP(+) + THF | cytoplasm | 1.5.1.3 | G8BVS6_TETPH | -
arm_r_0080: 5,10-methylenetetrahydrofolate reductase (NADPH) (arm) | 5,10-methylenetetrahydrofolate + 2 H+ + NADPH -> pmet_r_0080 | cytoplasm | - | G8BYR2_TETPH or G8BRG4_TETPH | -
r_0080No1: 5,10-methylenetetrahydrofolate reductase (NADPH) (No1) | pmet_r_0080 + 1.7361e-06 prot_G8BYR2 -> 5-methyltetrahydrofolate + NADP(+) | cytoplasm | - | G8BYR2_TETPH | -
r_0080No2: 5,10-methylenetetrahydrofolate reductase (NADPH) (No2) | pmet_r_0080 + 1.7361e-06 prot_G8BRG4 -> 5-methyltetrahydrofolate + NADP(+) | cytoplasm | - | G8BRG4_TETPH | -
arm_r_0502_REV: glycine hydroxymethyltransferase (reversible) (arm) | 5,10-methylenetetrahydrofolate + H2O + L-glycine -> pmet_r_0502_REV | cytoplasm | - | G8C1S7_TETPH or G8C204_TETPH or G8C204_TETPH | -
r_0502_REVNo1: glycine hydroxymethyltransferase (reversible) (No1) | 1.7581e-05 prot_G8C1S7 + pmet_r_0502_REV -> L-serine + THF | cytoplasm | - | G8C1S7_TETPH | -
r_0502_REVNo2: glycine hydroxymethyltransferase (reversible) (No2) | 1.7581e-05 prot_G8C204 + pmet_r_0502_REV -> L-serine + THF | cytoplasm | - | G8C204_TETPH | -
r_0502No2: glycine hydroxymethyltransferase (No2) | pmet_r_0502 + 1.8519e-05 prot_G8C204 -> 5,10-methylenetetrahydrofolate + H2O + L-glycine | cytoplasm | - | G8C204_TETPH | -
r_0725_REV: methenyltetrahydrofolate cyclohydrolase (reversible) | 10-formyl-THF + H+ -> 5,10-methenyl-THF + H2O | cytoplasm | 1.5.1.5, 3.5.4.9, 6.3.4.3 | G8BNT1_TETPH or G8BNI0_TETPH | -

Genes: G8BVS6_TETPH, G8BNT1_TETPH, G8BNI0_TETPH, G8BY66_TETPH, G8BW36_TETPH, G8BUW4_TETPH, G8BX40_TETPH, G8BYM5_TETPH, G8BYR2_TETPH, G8BRG4_TETPH, G8BQZ5_TETPH, G8C0E8_TETPH, G8BS75_TETPH, G8BWF0_TETPH, G8C1S7_TETPH, G8C204_TETPH, G8BMV8_TETPH, G8BV36_TETPH